AGORA2 Clostridium leptum DSM 753: Propanoate metabolism
Organism: Clostridium leptum DSM 753
3 reactions and 6 genes.

1. 2-Oxobutanoate formate lyase, EC 2.3.1.54
   2-Oxobutanoate + Coenzyme A → Formate + Propanoyl-CoA  (cytosol)
   Genes: (428125.8.peg.1816 and 428125.8.peg.2257) or 428125.8.peg.2169 or 428125.8.peg.384

2. Propionate kinase, EC 2.7.2.1
   ADP + Propanoyl phosphate ⇌ ATP + Propionate  (cytosol)
   Genes: 428125.8.peg.2601

3. Acetate Coenzyme A Ligase (ADP-Forming), EC 6.2.1.13
   ATP + Coenzyme A + Propionate → ADP + hydrogenphosphate + Propanoyl-CoA  (cytosol)
   Genes: 428125.8.peg.403